Pathway: Longevity regulating pathway - Lutra lutra (Eurasian river otter)
KEGG pathway llv04211
Organism: Lutra lutra (Eurasian river otter) (Eukaryotes > Animals > Mammals > Carnivora)
Genes are placed on KEGG's reference pathway by orthology. The organism may not use every step.
Class: Organismal Systems > Aging

[Interactions and regulation (reference wiring, genes placed by orthology)]
* Key: -> activation, -| inhibition, => induced expression, =| repressed expression, --- binding, -+- dissociation, ..> indirect effect, -/- lost interaction, ... state change.
* KL -| INSR; IRS1 group (IRS1, IRS2, IRS4, 125090697 [IRS3])
* INSR -> IRS1 group
* IRS1 group -> PIK3CD group (PIK3CD, PIK3CA, PIK3CB, PIK3R2, PIK3R3, PIK3R1)
* PIK3CD group -> Phosphatidylinositol-3,4,5-trisphosphate
* Phosphatidylinositol-3,4,5-trisphosphate -> AKT3/AKT2/AKT1
* AKT3/AKT2/AKT1 -> ADCY1 group (ADCY1, ADCY2, ADCY3, ADCY4, ADCY5, ADCY6, ADCY7, ADCY8, ADCY9)
* AKT3/AKT2/AKT1 -> MTOR/RPTOR/AKT1S1 (phosphorylation)
* AKT3/AKT2/AKT1 -| the complex of TSC2 + TSC1
* AKT3/AKT2/AKT1 -| FOXO1/FOXO3 (phosphorylation)
* ADCY1 group -> 3',5'-Cyclic AMP
* 3',5'-Cyclic AMP -> PRKACA/PRKACB
* PRKACA/PRKACB -| FOXO1/FOXO3 (phosphorylation)
* PRKACA/PRKACB => EHMT1/EHMT2
* FOXO1/FOXO3 => SOD2; CAT; ATG5
* the complex of TSC2 + TSC1 -| RHEB
* RHEB -> MTOR/RPTOR/AKT1S1
* MTOR/RPTOR/AKT1S1 -> RPS6KB2/RPS6KB1 (phosphorylation)
* MTOR/RPTOR/AKT1S1 -| the complex of ULK1 + RB1CC1 + ATG13 + ATG101; EIF4EBP1 (phosphorylation)
* EIF4EBP1 -| EIF4E group (EIF4E, EIF4E2, EIF4E1B, 125085676 [EIF4E], 125093346 [EIF4E])
* INS -> INSR
* IGF1 -> IGF1R
* IGF1R -> HRAS/KRAS/NRAS
* HRAS/KRAS/NRAS -> PIK3CD group
* KL -| IGF1R
* Sirolimus -> MTOR/RPTOR/AKT1S1
* ADIPOQ -> ADIPOR1/ADIPOR2
* ADIPOR1/ADIPOR2 -> APPL1
* APPL1 -> Calcium cation
* Calcium cation -> CAMKK2
* CAMKK2 -> PRKAA2 group (PRKAA2, PRKAA1, PRKAB1, PRKAB2, PRKAG2, PRKAG3, PRKAG1); CAMK4 (phosphorylation)
* PRKAA2 group -> the complex of TSC2 + TSC1 (phosphorylation)
* PRKAA2 group -> NAD+
* PRKAA2 group -| MTOR/RPTOR/AKT1S1
* PRKAA2 group -> FOXO1/FOXO3
* NAD+ -> SIRT1
* SIRT1 -> PPARGC1A; FOXO1/FOXO3
* SIRT1 -| BAX/125086017 [BAX]; TP53; NFKB1/RELA; PPARG
* CAMK4 => PPARGC1A (indirect effect)
* Metformin -> PRKAA2 group (indirect effect)
* Metformin -| MTOR/RPTOR/AKT1S1 (indirect effect)
* AMP -> STK11 (indirect effect)
* STK11 -> PRKAA2 group (phosphorylation)
* TP53 => SESN3/SESN1/SESN2
* SESN3/SESN1/SESN2 -> PRKAA2 group
* Resveratrol -> SIRT1 (indirect effect)

[Genes]
* PIK3CD (125096824): phosphatidylinositol 4,5-bisphosphate 3-kinase catalytic subunit delta isoform isoform X1 [K00922; EC 2.7.1.153]
* PIK3CA (125100627): phosphatidylinositol 4,5-bisphosphate 3-kinase catalytic subunit alpha isoform [K00922; EC 2.7.1.153]
* PIK3CB (125103868): phosphatidylinositol 4,5-bisphosphate 3-kinase catalytic subunit beta isoform [K00922; EC 2.7.1.153]
* 125086017: apoptosis regulator BAX-like [K02159]
* BAX (125089829): apoptosis regulator BAX [K02159]
* NFKB1 (125093224): nuclear factor NF-kappa-B p105 subunit isoform X1 [K02580]
* PIK3R2 (125082268): phosphatidylinositol 3-kinase regulatory subunit beta [K02649]
* PIK3R3 (125097558): phosphatidylinositol 3-kinase regulatory subunit gamma [K02649]
* PIK3R1 (125099801): phosphatidylinositol 3-kinase regulatory subunit alpha isoform X1 [K02649]
* HRAS (125078621): GTPase HRas isoform X1 [K02833]
* 125085676: eukaryotic translation initiation factor 4E [K03259]
* EIF4E (125093197): eukaryotic translation initiation factor 4E isoform X1 [K03259]
* 125093346: eukaryotic translation initiation factor 4E [K03259]
* EIF4E2 (125095215): eukaryotic translation initiation factor 4E type 2 isoform X1 [K03259]
* EIF4E1B (125100834): eukaryotic translation initiation factor 4E type 1B-like [K03259]
* CAT (125078629): catalase [K03781; EC 1.11.1.6]
* PRKACA (125083608): cAMP-dependent protein kinase catalytic subunit alpha isoform X1 [K04345; EC 2.7.11.11]
* PRKACB (125097539): cAMP-dependent protein kinase catalytic subunit beta isoform X1 [K04345; EC 2.7.11.11]
* ATF4 (125106338): cyclic AMP-dependent transcription factor ATF-4 [K04374]
* ATF2 (125095761): cyclic AMP-dependent transcription factor ATF-2 isoform X1 [K04450]
* TP53 (125087037): cellular tumor antigen p53 isoform X1 [K04451]
* AKT3 (125086439): RAC-gamma serine/threonine-protein kinase isoform X1 [K04456; EC 2.7.11.1]
* AKT2 (125089561): RAC-beta serine/threonine-protein kinase isoform X1 [K04456; EC 2.7.11.1]
* AKT1 (125104283): RAC-alpha serine/threonine-protein kinase [K04456; EC 2.7.11.1]
* INS (125079072): insulin [K04526]
* INSR (125085453): insulin receptor isoform X1 [K04527; EC 2.7.10.1]
* SOD2 (125102553): superoxide dismutase [Mn], mitochondrial [K04564; EC 1.15.1.1]
* RPS6KB2 (125079637): ribosomal protein S6 kinase beta-2 isoform X1 [K04688; EC 2.7.11.1]
* RPS6KB1 (125088191): ribosomal protein S6 kinase beta-1 isoform X1 [K04688; EC 2.7.11.1]
* RELA (125078405): transcription factor p65 isoform X1 [K04735]
* IGF1R (125105350): insulin-like growth factor 1 receptor isoform X1 [K05087; EC 2.7.10.1]
* IGF1 (125106739): insulin-like growth factor 1 [K05459]
* CAMK4 (125099686): calcium/calmodulin-dependent protein kinase type IV isoform X1 [K05869; EC 2.7.11.17]
* CREB1 (125095039): cyclic AMP-responsive element-binding protein 1 isoform X1 [K05870]
* IRS2 (125094825): insulin receptor substrate 2 [K07187]
* PRKAA2 (125096749): 5'-AMP-activated protein kinase catalytic subunit alpha-2 isoform X1 [K07198; EC 2.7.11.31]
* PRKAA1 (125100268): 5'-AMP-activated protein kinase catalytic subunit alpha-1 isoform X1 [K07198; EC 2.7.11.31]
* PRKAB1 (125081898): 5'-AMP-activated protein kinase, regulatory beta subunit [K07199]
* PRKAB2 (125097369): 5'-AMP-activated protein kinase, regulatory beta subunit [K07199]
* PRKAG2 (125080474): 5'-AMP-activated protein kinase, regulatory gamma subunit [K07200]
* PRKAG3 (125096032): 5'-AMP-activated protein kinase, regulatory gamma subunit [K07200]
* PRKAG1 (125107078): 5'-AMP-activated protein kinase, regulatory gamma subunit [K07200]
* FOXO1 (125096352): forkhead box protein O1 isoform X1 [K07201]
* PPARGC1A (125093590): alpha peroxisome proliferator-activated receptor gamma coactivator 1-alpha [K07202]
* MTOR (125097001): serine/threonine-protein kinase mTOR [K07203; EC 2.7.11.1]
* RPTOR (125087610): LOW QUALITY PROTEIN: regulatory-associated protein of mTOR-like [K07204]
* EIF4EBP1 (125092750): eukaryotic translation initiation factor 4E-binding protein 1 [K07205]
* TSC1 (125083259): hamartin isoform X1 [K07206]
* TSC2 (125090843): tuberin isoform X1 [K07207]
* RHEB (125080476): GTP-binding protein Rheb [K07208]
* ADIPOQ (125101922): adiponectin [K07296]
* ADIPOR1 (125085711): adiponectin receptor protein 1 [K07297]
* ADIPOR2 (125106411): adiponectin receptor protein 2 isoform X1 [K07297]
* STK11 (125088813): serine/threonine-protein kinase STK11 isoform X1 [K07298; EC 2.7.11.1]
* CAMKK2 (125081965): calcium/calmodulin-dependent protein kinase kinase 2 isoform X1 [K07359; EC 2.7.11.17]
* KRAS (125106241): GTPase KRas isoform X1 [K07827]
* NRAS (125098043): GTPase NRas [K07828]
* ADCY1 (125081029): adenylate cyclase type 1 isoform X1 [K08041; EC 4.6.1.1]
* ADCY2 (125099871): adenylate cyclase type 2 [K08042; EC 4.6.1.1]
* ADCY3 (125108687): adenylate cyclase type 3 isoform X1 [K08043; EC 4.6.1.1]
* ADCY4 (125104720): adenylate cyclase type 4 isoform X1 [K08044; EC 4.6.1.1]
* ADCY5 (125103305): adenylate cyclase type 5 [K08045; EC 4.6.1.1]
* ADCY6 (125106490): adenylate cyclase type 6 [K08046; EC 4.6.1.1]
* ADCY7 (125088705): adenylate cyclase type 7 isoform X1 [K08047; EC 4.6.1.1]
* ADCY8 (125098951): adenylate cyclase type 8 isoform X1 [K08048; EC 4.6.1.1]
* ADCY9 (125091072): adenylate cyclase type 9 [K08049; EC 4.6.1.1]
* ATG13 (125079466): autophagy-related protein 13 isoform X1 [K08331]
* ATG5 (125102644): autophagy protein 5 isoform X1 [K08339]
* PPARG (125108518): peroxisome proliferator-activated receptor gamma isoform X1 [K08530]
* APPL1 (125078591): DCC-interacting protein 13-alpha isoform X1 [K08733]
* CREB5 (125080867): cyclic AMP-responsive element-binding protein 5 isoform X1 [K09047]
* CREB3L1 (125079521): cyclic AMP-responsive element-binding protein 3-like protein 1 isoform X1 [K09048]
* CREB3L2 (125080714): cyclic AMP-responsive element-binding protein 3-like protein 2 [K09048]
* CREB3 (125083953): cyclic AMP-responsive element-binding protein 3-like [K09048]
* CREB3L4 (125085653): cyclic AMP-responsive element-binding protein 3-like protein 4 [K09048]
* CREB3L3 (125086626): cyclic AMP-responsive element-binding protein 3-like protein 3 isoform X1 [K09048]
* ATF6B (125101524): cyclic AMP-dependent transcription factor ATF-6 beta isoform X1 [K09049]
* FOXO3 (125101725): LOW QUALITY PROTEIN: forkhead box protein O3-like [K09408]
* SESN3 (125078313): sestrin 1/3 [K10141]
* SESN1 (125102105): sestrin 1/3 [K10141]
* SIRT1 (125084753): NAD-dependent protein deacetylase sirtuin-1 isoform X1 [K11411; EC 2.3.1.286]
* EHMT1 (125083739): histone-lysine N-methyltransferase EHMT1 isoform X1 [K11420; EC 2.1.1.355]
* EHMT2 (125102708): histone-lysine N-methyltransferase EHMT2 isoform X1 [K11420; EC 2.1.1.355]
* KL (125096295): klotho [K14756; EC 3.2.1.31]
* IRS1 (125095145): insulin receptor substrate 1 [K16172]
* AKT1S1 (125089749): proline-rich AKT1 substrate 1 isoform X1 [K16184]
* 125090697: insulin receptor substrate 3 [K17445]
* IRS4 (125092461): insulin receptor substrate 4 [K17446]
* RB1CC1 (125097109): RB1-inducible coiled-coil protein 1 isoform X1 [K17589]
* ATG101 (125107508): autophagy-related protein 101 [K19730]
* SESN2 (125098517): sestrin 2 [K20394]
* ULK1 (125081694): serine/threonine-protein kinase ULK1 isoform X1 [K21357; EC 2.7.11.1]
